Organism: Phaseolus vulgaris

Inferred computationally, by protein orthology, from the curated rice pathway; names of forms and residue numbers follow that pathway's proteins.

Steps:

Reaction 1: Glycine hydroxymethyltransferase
Equation: L-Ser + THF => 5,10-methylene-THF + Gly + H2O
Location: cytosol
Catalyst: Homologues of SHMT [mitochondrial matrix], glycine hydroxymethyltransferase activity (EC 2.1.2.1)
Where:
  L-Ser = L-serine zwitterion
  THF = (6S)-5,6,7,8-tetrahydrofolate(2-)
  5,10-methylene-THF = (6R)-5,10-methylenetetrahydrofolic acid
  Gly = glycine zwitterion
  Homologues of SHMT = any of LOC137832886, PHAVU_009G0264000g
Follows, from another pathway: dihydrofolate reductase
Leads on, in another pathway, to: folylpolyglutamate synthetase; Formate--tetrahydrofolate ligase; a 5,10-methylene-tetrahydrofolate+L-glutamate+ATP->a 5,10-methylene-tetrahydrofolate+phosphate+ADP

Participating genes (2): LOC137832886, PHAVU_009G0264000g

Pathway: Glycine biosynthesis I
Plant Reactome R-PVU-1119311; GO: glycine biosynthetic process (GO:0006545)

Parent pathway: Amino acid biosynthesis